One subsystem of AGORA2 Megasphaera elsdenii DSM 20460, a genome-scale metabolic model of Megasphaera elsdenii DSM 20460, version 2.01: 16 reactions and 22 genes.
Reactions are grouped by the subsystem they have in other AGORA2 strains.

1. aldehyde dehydrogenase (aminoacetaldehyde, nad[c]), EC 1.2.1.3
   Aminoacetaldehyde + H2O + NAD+ <-> Glycine + 2 H+ + NADH  (cytoplasm)
   Genes: g.28311.CDS.388
   MetaNetX MNXR27865

2. Acetyl-CoA:carbon-dioxide ligase (ADP-forming), EC 6.4.1.2
   Acetyl-CoA + Carboxybiotin-carboxyl-carrier protein -> Holocarboxylase (biotin covalent bound to Lys residue of apoC) + Malonyl-CoA  (cytoplasm)
   Genes: g.28311.CDS.940 and g.28311.CDS.940
   MetaNetX MNXR48676

3. acetate kinase, EC 2.7.2.1
   Acetate + ATP <-> Acetyl phosphate + ADP  (cytoplasm)
   Genes: g.28311.CDS.51
   MetaNetX MNXR390

4. phosphotransacetylase, EC 2.3.1.8
   Acetyl-CoA + phosphate <-> Acetyl phosphate + CoA  (cytoplasm)
   Genes: g.28311.CDS.1125 or g.28311.CDS.1435
   MetaNetX MNXR4502

5. 2-Oxogluterate synthase, EC 1.2.4.2, 1.8.1.4, 2.3.1.61
   CO2 + NADH + Succinyl-CoA -> 2-Oxoglutarate + CoA + NAD+  (cytoplasm)
   MetaNetX MNXR595

6. alcohol dehydrogenase (glycerol), EC 1.1.1.1
   D-Glyceraldehyde + H+ + NADH <-> Glycerol + NAD+  (cytoplasm)
   Genes: g.28311.CDS.453 or g.28311.CDS.89 or g.28311.CDS.656
   MetaNetX MNXR68334

7. alcohol dehydrogenase (butanol), EC 1.1.1.-
   butanol + NAD+ <-> Butanal + H+ + NADH  (cytoplasm)
   Genes: g.28311.CDS.1889 and unknown gene
   MetaNetX MNXR15352

8. Dihydroxyacetone phosphotransferase, EC 2.7.1.121
   glycerone + Phosphoenolpyruvate -> Dihydroxyacetone phosphate + Pyruvate  (cytoplasm)
   Genes: g.28311.CDS.1372 or g.28311.CDS.981
   MetaNetX MNXR1539

9. Pyruvate-flavodoxin oxidoreductase (EC 1.2.7.-), EC 1.2.7.1
   Acetyl-CoA + CO2 + Reduced ferredoxin <-> CoA + Oxidized ferredoxin + H+ + Pyruvate  (cytoplasm)
   Genes: g.28311.CDS.774 or g.28311.CDS.1687 or g.28311.CDS.827
   MetaNetX MNXR84837

10. Lactaldehyde Dehydrogenase, EC 1.2.1.22
   H2O + (S)-lactaldehyde + NAD+ -> 2 H+ + L-lactate + NADH  (cytoplasm)
   Genes: g.28311.CDS.1228
   Rhea 14280; KEGG R01446; MetaNetX MNXR101018

11. L-Lactate dehydrogenase, irreversible
   2 Ferricytochrome c + L-lactate -> 2 Ferrocytochrome C + 2 H+ + Pyruvate  (cytoplasm)
   Genes: g.28311.CDS.1645 or g.28311.CDS.1326 or g.28311.CDS.454 or g.28311.CDS.340

12. L-Lactate dehydrogenase (ubiquinone), EC 1.1.2.3
   L-lactate + Ubiquinone-8 -> Pyruvate + Ubiquinol-8  (cytoplasm)
   Genes: g.28311.CDS.1645 or g.28311.CDS.1326 or g.28311.CDS.454 or g.28311.CDS.340
   MetaNetX MNXR55668

13. L-Lactate dehydrogenase (menaquinone), EC 1.1.2.3
   L-lactate + Menaquinone 8 -> Menaquinol 8 + Pyruvate  (cytoplasm)
   Genes: g.28311.CDS.1645 or g.28311.CDS.1326 or g.28311.CDS.454 or g.28311.CDS.340
   MetaNetX MNXR69304

14. Malic Enzyme (NADP), EC 1.1.1.40
   L-malate + NADP+ -> CO2 + NADPH + Pyruvate  (cytoplasm)
   Genes: g.28311.CDS.4
   Rhea 18256; KEGG R00216; MetaNetX MNXR101443

15. Hydroxyacylglutathione Hydrolase, EC 3.1.2.6
   H2O + (R)-S-lactoylglutathionate(1-) -> Reduced glutathione + H+ + D-lactate  (cytoplasm)
   Genes: g.28311.CDS.609
   Rhea 25248; KEGG R01736; MetaNetX MNXR100353

16. Lactoylglutathione Lyase, EC 4.4.1.5
   Reduced glutathione + methylglyoxal -> (R)-S-lactoylglutathionate(1-)  (cytoplasm)
   Genes: g.28311.CDS.662
   Rhea 19072; KEGG R02530; MetaNetX MNXR100355

Subsystem: Pyruvate metabolism